Pyridoxal 5'-phosphate salvage in Allosphingosinicella ginsenosidimutans

Class: Cofactor metabolism. Proteins placed by automatic annotation (unreviewed entries).

Sub-pathway: pyridoxal 5'-phosphate from pyridoxine 5'-phosphate
Step 1 of 1: pyridoxal 5'-phosphate synthase (EC 1.4.3.5). Genes: pdxH (FRZ32_07990, A0A5C6TUN6)
  pyridoxine 5'-phosphate + O2 = pyridoxal 5'-phosphate + H2O2 [RHEA:15149]
  pyridoxamine 5'-phosphate + O2 + H2O = pyridoxal 5'-phosphate + H2O2 + NH4(+) [RHEA:15817]
